L-proline biosynthesis in Paraglaciecola arctica BSs20135

Class: Amino-acid biosynthesis. Proteins placed by automatic annotation (unreviewed entries).

Sub-pathway: L-glutamate 5-semialdehyde from L-glutamate
Step 1 of 2: glutamate 5-kinase (EC 2.7.2.11). Genes: proB (GARC_0015, K6YFR2)
  L-glutamate + ATP = L-glutamyl 5-phosphate + ADP [RHEA:14877]
Step 2 of 2: glutamate-5-semialdehyde dehydrogenase (EC 1.2.1.41). Genes: proA (GARC_0014, K6XZA8), proA (GARC_3244, K6YU13)
  L-glutamate 5-semialdehyde + phosphate + NADP(+) = L-glutamyl 5-phosphate + NADPH + H(+) [RHEA:19541]

Sub-pathway: L-proline from L-glutamate 5-semialdehyde
Step 1 of 1: pyrroline-5-carboxylate reductase (EC 1.5.1.2). Genes: proC (GARC_4419, K6YBQ7)
  L-proline + NAD(+) = (S)-1-pyrroline-5-carboxylate + NADH + 2 H(+) [RHEA:14105]
  L-proline + NADP(+) = (S)-1-pyrroline-5-carboxylate + NADPH + 2 H(+) [RHEA:14109]
